2-deoxy-D-ribose 1-phosphate degradation in Janibacter hoylei PVAS-1

Class: Carbohydrate degradation. Proteins placed by automatic annotation (unreviewed entries).

Sub-pathway: D-glyceraldehyde 3-phosphate and acetaldehyde from 2-deoxy-alpha-D-ribose 1-phosphate
Step 2 of 2: deoxyribose-phosphate aldolase (EC 4.1.2.4). Genes: deoC (CWN80_03550, A0A444B8A4)
  2-deoxy-D-ribose 5-phosphate = D-glyceraldehyde 3-phosphate + acetaldehyde [RHEA:12821]
